Pathway: Chlorocyclohexane and chlorobenzene degradation - Agrilutibacter terrestris
KEGG pathway lsx00361
Organism: Agrilutibacter terrestris (Prokaryotes > Bacteria > other Gammaproteobacteria > Agrilutibacter)
Genes are placed on KEGG's reference pathway by orthology. The organism may not use every step.
Class: Metabolism > Xenobiotics biodegradation and metabolism

## Reactions
* 2,5-Dichloro-carboxymethylenebut-2-en-4-olide => 2,5-Dichloro-4-oxohex-2-enedioate. 2,5-Dichloro-carboxymethylenebut-2-en-4-olide + H2O <=> 2,5-Dichloro-4-oxohex-2-enedioate (R06835, EC 3.1.1.45). Catalysed by carboxymethylenebutenolidase: H8B22_12900, H8B22_13960.
* cis-2-Chloro-4-carboxymethylenebut-2-en-1,4-olide => 2-Chloromaleylacetate. cis-2-Chloro-4-carboxymethylenebut-2-en-1,4-olide + H2O <=> 2-Chloromaleylacetate (R05511, EC 3.1.1.45). Catalysed by carboxymethylenebutenolidase: H8B22_12900, H8B22_13960.
* trans-4-Carboxymethylenebut-2-en-4-olide => 2-Maleylacetate. trans-4-Carboxymethylenebut-2-en-4-olide + H2O <=> 2-Maleylacetate (R06838, EC 3.1.1.45). Catalysed by carboxymethylenebutenolidase: H8B22_12900, H8B22_13960.
* cis-4-Carboxymethylenebut-2-en-4-olide => 2-Maleylacetate. cis-4-Carboxymethylenebut-2-en-4-olide + H2O <=> 2-Maleylacetate (R03893, EC 3.1.1.45). Catalysed by carboxymethylenebutenolidase: H8B22_12900, H8B22_13960.
* Protoanemonin => cis-Acetylacrylate. Protoanemonin + H2O <=> cis-Acetylacrylate (R05510, EC 3.1.1.45). Catalysed by carboxymethylenebutenolidase: H8B22_12900, H8B22_13960.
* 2,3,5-Trichlorodienelactone => 2,3,5-Trichloromaleylacetate. 2,3,5-Trichlorodienelactone + H2O <=> 2,3,5-Trichloromaleylacetate (R09136, EC 3.1.1.45). Catalysed by carboxymethylenebutenolidase: H8B22_12900, H8B22_13960.
